Succinyl-CoA degradation in Podarcis muralis

Class: Ketone metabolism. Proteins placed by automatic annotation (unreviewed entries).

Sub-pathway: acetoacetyl-CoA from succinyl-CoA
Step 1 of 1: 3-oxoacid CoA-transferase (EC 2.8.3.5). Genes: OXCT1 (A0A670JS37)
  a 3-oxo acid + succinyl-CoA = a 3-oxoacyl-CoA + succinate [RHEA:24564]
Step 1 of 1: 3-oxoacid CoA-transferase (EC 2.8.3.5). Genes: OXCT1 (A0A670JLA5)
  a 3-oxo acid + succinyl-CoA = a 3-oxoacyl-CoA + succinate [RHEA:24564]
  acetoacetate + succinyl-CoA = acetoacetyl-CoA + succinate [RHEA:25480]
